# RNA processing > organelle machinery > ribonuclease activities > endoribonuclease (CSP41)

Organism: Olea europaea
Source: MapMan bin assignment (PLAZA 5.0)

Genes assigned to this bin (4):
Oeu015975.1 Oeu053729.3 Oeu056813.1 Oeu064827.1

Identifier: 16.11.1.5
Parent bin: RNA processing > organelle machinery > ribonuclease activities
